Organism: Sandaracinobacteroides saxicola M6, genome GCF_014117445.1 (Alphaproteobacteria); 9 of 10 orthologous groups of one pathway present.

- PyrB, Asparta (COG0540; Hte carbamoyltransferase, catalytic subunit): H3309_RS10910 (WP_182298685.1, 314 aa)
- AllB, Dihydroorotase (COG0044; EC 3.5.2.3): H3309_RS10905 (WP_182294740.1, 404 aa), H3309_RS15855 (WP_182295948.1, 445 aa)
  (S)-dihydroorotate + H2O = N-carbamoyl-L-aspartate + H(+)
- PyrD, Dihydroorotate dehydrogenase (COG0167; EC 1.3.5.2): H3309_RS00225 (WP_182296384.1, 339 aa)
  (S)-dihydroorotate + a quinone = orotate + a quinol
- PyrE, Orotate phosphoribosyltransferase (COG0461; EC 2.4.2.10): H3309_RS09815 (WP_182298635.1, 194 aa)
  orotidine 5'-phosphate + diphosphate = orotate + 5-phospho-alpha-D-ribose 1-diphosphate
- PyrF, Orotidine-5'-phosphate decarboxylase (COG0284; EC 4.1.1.23): H3309_RS15440 (WP_182295782.1, 227 aa)
  orotidine 5'-phosphate + H(+) = UMP + CO2
- Adk, Adenylate kinase (COG0563; EC 2.7.4.3): H3309_RS01405 (WP_182298416.1, 216 aa)
  AMP + ATP = 2 ADP
- PyrH, Uridylate kinase (COG0528; EC 2.7.4.22): H3309_RS05925 (WP_182297825.1, 238 aa)
  UMP + ATP = UDP + ADP
- Ndk, Nucleoside diphosphate kinase (COG0105; EC 2.7.4.6): H3309_RS15870 (WP_182295954.1, 140 aa)
  (1) a ribonucleoside 5'-diphosphate + ATP = a ribonucleoside 5'-triphosphate + ADP. (2) a 2'-deoxyribonucleoside 5'-diphosphate + ATP = a 2'-deoxyribonucleoside 5'-triphosphate + ADP
- PyrG, CTP synthase (UTP-ammonia lyase) (COG0504; EC 6.3.4.2): H3309_RS05870 (WP_182297815.1, 549 aa)
  UTP + L-glutamine + ATP + H2O = CTP + L-glutamate + ADP + phosphate + 2 H(+)
Not found in this genome: PyrC (COG0418)

Pathway or system: Pyrimidine biosynthesis.
